Toll and Imd signaling pathway - Culex pipiens pallens (northern house mosquito)
KEGG pathway cpii04624
Organism: Culex pipiens pallens (northern house mosquito) (Eukaryotes > Animals > Insects > Diptera)
Genes are placed on KEGG's reference pathway by orthology. The organism may not use every step.
Class: Organismal Systems > Immune system

Interactions and regulation (reference wiring, genes placed by orthology):
- 120422204 [GNBP3] activates modSP.
- modSP activates 120414688 [GRASS]/120425057 [GRASS].
- 120427391 [PGRP] group (120427391 [PGRP], 120427392 [PGRP], 120431753 [PGRP], 120431754 [PGRP], 120431755 [PGRP], 120432495 [PGRP]) activates modSP.
- 120427391 [PGRP] group binds 120418513 [GNBP1].
- 120418513 [GNBP1] activates modSP.
- spz5/120423044 [SPZ]/120421436 [SPZ] activates Tl group (Tl, Toll-6, Tollo, Toll-7, 120420258 [TL], 120428773 [TL], 120426419 [TL]).
- Tl group activates Myd88.
- 120423850 [IRAK4] binds Myd88 and pll.
- pll activates 120417688 [NFKBIA]/120412468 [NFKBIA] by phosphorylation.
- 120417688 [NFKBIA]/120412468 [NFKBIA] binds dl/120417063 [REL]/120419042 [REL].
- slmb activates 120417688 [NFKBIA]/120412468 [NFKBIA] by ubiquitination.
- dl/120417063 [REL]/120419042 [REL] activates 120413150 [DEF]/120432659 [DEF]/120432661 [DEF] and 120417320 [CEC] group (120417320 [CEC], 120426257 [CEC], 120426347 [CEC], 120426434 [CEC]).
- Duox activates Hydrogen peroxide.
- PGRP-LA/120427787 [PGRP-LD] activates 120414466 [PGRP-LC].
- 120414466 [PGRP-LC] activates imd.
- imd activates Tak1/120413298 [MAP3K7].
- Tak1/120413298 [MAP3K7] activates 120420010 [MAP2K7]/120422240 [MAP2K7] by phosphorylation.
- Tak1/120413298 [MAP3K7] binds Tab2.
- 120420010 [MAP2K7]/120422240 [MAP2K7] activates 120425170 [JNK] group (120425170 [JNK], 120417772 [JNK], 120421428 [JNK], 120431693 [JNK]) by phosphorylation.
- Mekk1 activates 120418054 [MAP2K3]/120419904 [MAP2K3] by phosphorylation.
- 120418054 [MAP2K3]/120419904 [MAP2K3] activates 120417568 [P38] by phosphorylation.
- PGRP-LE binds 120414466 [PGRP-LC].
- eff binds Uev1A and Diap2.
- Uev1A binds 120414476 [UBE2N].
- Diap2 binds 120414476 [UBE2N].
- Diap2 binds imd and 120417982 [CASP8] (ubiquitination).
- 120417982 [CASP8] activates imd.
- 120417982 [CASP8] binds Fadd.
- Fadd binds imd.
- pirk inhibits PGRP-LE, 120414466 [PGRP-LC] and imd.
- PGRP-LE activates imd.
- IKKbeta activates Rel by phosphorylation.
- casp inhibits Rel.
- Rel activates PGRP-LB, pirk and 120417320 [CEC] group.

Genes:
- 120422204: beta-1,3-glucan-binding protein 2-like [K20692]
- 120418513: beta-1,3-glucan-binding protein-like [K20697]
- 120427391: peptidoglycan-recognition protein SC2-like [K01446]
- 120427392: peptidoglycan-recognition protein SC2-like [K01446]
- 120431753: peptidoglycan-recognition protein SC2-like [K01446]
- 120431754: peptidoglycan-recognition protein SC2-like [K01446]
- 120431755: peptidoglycan-recognition protein SC2-like [K01446]
- 120432495: peptidoglycan-recognition protein 2-like isoform X1 [K01446]
- modSP (120423281): modular serine protease [K20674; EC 3.4.21.-]
- 120414688: CLIP domain-containing serine protease B15-like [K20673; EC 3.4.21.-]
- 120425057: serine protease grass-like [K20673; EC 3.4.21.-]
- 120429858: serine protease persephone-like [K20671; EC 3.4.21.-]
- 120429943: serine protease persephone-like [K20671; EC 3.4.21.-]
- 120430023: serine protease persephone-like [K20671; EC 3.4.21.-]
- 120430116: anionic trypsin-2-like [K20671; EC 3.4.21.-]
- 120413311: phenoloxidase-activating factor 3-like [K20671; EC 3.4.21.-]
- 120413329: transmembrane protease serine 9-like [K20671; EC 3.4.21.-]
- 120423044: uncharacterized protein LOC120423044 isoform X3 [K20694]
- 120421436: protein spaetzle-like [K20694]
- spz5 (120418649): protein spaetzle 5 [K20694]
- Tl (120431391): protein toll [K18809]
- Toll-6 (120426242): toll-like receptor 6 [K18809]
- Tollo (120423323): toll-like receptor Tollo [K18809]
- Toll-7 (120415224): toll-like receptor 7 [K18809]
- 120420258: toll-like receptor Tollo [K18809]
- 120428773: toll-like receptor 6 [K18809]
- 120426419: toll-like receptor 6 [K18809]
- Myd88 (120414968): myeloid differentiation primary response protein MyD88 [K04729]
- 120423850: uncharacterized protein LOC120423850 [K04733; EC 2.7.11.1]
- pll (120430395): serine/threonine-protein kinase pelle [K04730; EC 2.7.11.1]
- 120417688: NF-kappa-B inhibitor cactus-like isoform X1 [K04734]
- 120412468: NF-kappa-B inhibitor cactus-like isoform X1 [K04734]
- 120417063: embryonic polarity protein dorsal-like [K09254]
- 120419042: embryonic polarity protein dorsal-like [K09254]
- dl (120419053): embryonic polarity protein dorsal isoform X1 [K09254]
- slmb (120432353): beta-TrCP isoform X1 [K03362]
- 120413150: defensin-C-like [K20668]
- 120432659: defensin-A-like [K20668]
- 120432661: defensin-C-like [K20668]
- 120417320: cecropin-B1 [K20696]
- 120426257: cecropin-B-like [K20696]
- 120426347: cecropin-A2-like [K20696]
- 120426434: cecropin-A [K20696]
- PGRP-LB (120413020): peptidoglycan-recognition protein LB isoform X1 [K24076; EC 3.5.1.28]
- PGRP-LA (120414487): peptidoglycan-recognition protein LA isoform X1 [K24092]
- 120427787: peptidoglycan-recognition protein 3-like isoform X1 [K24093]
- PGRP-LE (120424142): peptidoglycan-recognition protein LE [K24074]
- 120414466: peptidoglycan-recognition protein LC-like isoform X1 [K24075]
- pirk (120428187): uncharacterized protein LOC120428187 [K20701]
- eff (120419432): ubiquitin-conjugating enzyme E2-17 kDa [K06689; EC 2.3.2.23]
- Diap2 (120421687): death-associated inhibitor of apoptosis 2 [K16060]
- Uev1A (120412604): ubiquitin-conjugating enzyme E2 variant 2 [K10704]
- 120414476: ubiquitin-conjugating enzyme E2 N [K10580; EC 2.3.2.23]
- imd (120422704): protein immune deficiency [K20699]
- Fadd (120418662): fas-associated death domain protein [K02373]
- 120417982: caspase-8 [K04398; EC 3.4.22.61]
- Tak1 (120413294): mitogen-activated protein kinase kinase kinase 7 [K04427; EC 2.7.11.25]
- 120413298: mitogen-activated protein kinase kinase kinase 7-like [K04427; EC 2.7.11.25]
- Tab2 (120412727): TGF-beta-activated kinase 1 and MAP3K7-binding protein 2 isoform X1 [K04404]
- Mekk1 (120422541): mitogen-activated protein kinase kinase kinase 4 [K04428; EC 2.7.11.25]
- 120418054: dual specificity mitogen-activated protein kinase kinase 6-like [K04432; EC 2.7.12.2]
- 120419904: dual specificity mitogen-activated protein kinase kinase 6-like [K04432; EC 2.7.12.2]
- 120417568: mitogen-activated protein kinase p38b-like isoform X2 [K04441; EC 2.7.11.24]
- Duox (120422785): dual oxidase [K13411; EC 1.6.3.1, 1.11.1.-]
- 120420010: dual specificity mitogen-activated protein kinase kinase hemipterous-like [K04431; EC 2.7.12.2]
- 120422240: dual specificity mitogen-activated protein kinase kinase hemipterous-like [K04431; EC 2.7.12.2]
- 120425170: LOW QUALITY PROTEIN: probable serine/threonine-protein kinase dyrk1 [K04440; EC 2.7.11.24]
- 120417772: stress-activated protein kinase JNK-like [K04440; EC 2.7.11.24]
- 120421428: stress-activated protein kinase JNK-like [K04440; EC 2.7.11.24]
- 120431693: stress-activated protein kinase JNK-like [K04440; EC 2.7.11.24]
- Jra (120418815): transcription factor Jra [K04448]
- kay (120422058): transcription factor kayak isoform X1 [K09031]
- IKKbeta (120430182): inhibitor of nuclear factor kappa-B kinase subunit beta [K07209; EC 2.7.11.10]
- 120420934: platelet binding protein GspB-like [K09255]
- 120422628: ankyrin-3 isoform X1 [K09255]
- Rel (120418477): nuclear factor NF-kappa-B p110 subunit isoform X1 [K02580]
- casp (120412396): FAS-associated factor 1 isoform X1 [K20703]
